L-serine biosynthesis in Syntrophobotulus glycolicus DSM 8271

Class: Amino-acid biosynthesis. Proteins placed by automatic annotation (unreviewed entries).

Sub-pathway: L-serine from 3-phospho-D-glycerate
Step 1 of 3: phosphoglycerate dehydrogenase (EC 1.1.1.95); 2-oxoglutarate reductase (EC 1.1.1.399). Genes: Sgly_2278 (F0SUB7)
  (2R)-3-phosphoglycerate + NAD(+) = 3-phosphooxypyruvate + NADH + H(+) [RHEA:12641]
  (R)-2-hydroxyglutarate + NAD(+) = 2-oxoglutarate + NADH + H(+) [RHEA:49612]
